Organism: Mus musculus (translated from human by orthology)

Regulation collected from pathway and interaction resources:
Aurka (Aurora kinase A) inhibits [this gene product] [PhosphoSite, REACH, SIGNOR; PMID 31665313]
Signalling regulators without a cited paper, each activates [this gene product]: Rps6ka4 [Wang]

Target: Pou6f1
Identifier: Q07916
Protein name: POU domain, class 6, transcription factor 1